Organism: Limosilactobacillus gastricus DSM 16045. Proteins placed by automatic annotation (unreviewed entries).

Sub-pathway: menaquinol from 1,4-dihydroxy-2-naphthoate
Step 2 of 2: demethylmenaquinone methyltransferase (EC 2.1.1.163). Genes: menG (FC60_GL001444, A0A0R1VN64)
  a 2-demethylmenaquinol + S-adenosyl-L-methionine = a menaquinol + S-adenosyl-L-homocysteine + H(+) [RHEA:42640]

Not placed at a step:
Other members. Genes: FC60_GL000985 (A0A0R1V5K8), FC60_GL000252 (A0A0R1VA78)

Pathway: menaquinone biosynthesis (quinol/quinone metabolism) in Limosilactobacillus gastricus DSM 16045.
